# Cell division > DNA replication > elongation > DNA-tracking platform > PCNA sliding clamp loader complex > component RFC1

Organism: Arabidopsis thaliana
Source: MapMan bin assignment (MapMan store resource 532)

Genes assigned to this bin (1):
- RFC1 (replication factor C1)

Identifier: 13.1.3.4.2.1
Parent bin: Cell division > DNA replication > elongation > DNA-tracking platform > PCNA sliding clamp loader complex
